Tetrahydrofolate biosynthesis in Thermobacillus composti KWC4

Class: Cofactor biosynthesis. Proteins placed by automatic annotation (unreviewed entries).

Sub-pathway: 2-amino-4-hydroxy-6-hydroxymethyl-7,8-dihydropteridine diphosphate from 7,8-dihydroneopterin triphosphate
Step 3 of 4: dihydroneopterin aldolase (EC 4.1.2.25). Genes: Theco_3662 (L0EHF0)
  7,8-dihydroneopterin = 6-hydroxymethyl-7,8-dihydropterin + glycolaldehyde [RHEA:10540]
Step 4 of 4: 2-amino-4-hydroxy-6-hydroxymethyldihydropteridine diphosphokinase (EC 2.7.6.3). Genes: Theco_3661 (L0EIN8)
  6-hydroxymethyl-7,8-dihydropterin + ATP = (7,8-dihydropterin-6-yl)methyl diphosphate + AMP + H(+) [RHEA:11412]

Sub-pathway: 7,8-dihydrofolate from 2-amino-4-hydroxy-6-hydroxymethyl-7,8-dihydropteridine diphosphate and 4-aminobenzoate
Step 1 of 2: dihydropteroate synthase (EC 2.5.1.15). Genes: Theco_3663 (L0EJ89)
  (7,8-dihydropterin-6-yl)methyl diphosphate + 4-aminobenzoate = 7,8-dihydropteroate + diphosphate [RHEA:19949]

Sub-pathway: 5,6,7,8-tetrahydrofolate from 7,8-dihydrofolate
Step 1 of 1: dihydrofolate reductase (EC 1.5.1.3). Genes: Theco_1713 (L0EFC8)
  (6S)-5,6,7,8-tetrahydrofolate + NADP(+) = 7,8-dihydrofolate + NADPH + H(+) [RHEA:15009]
